Organism: Malus domestica
Source: MdomesticaCyc enzyme list, placed on PMN pathways by enzyme name (computationally predicted pathway/genome database)

Reactions in order:
1. polyvinyl alcohol(n) + 2n oxidized c-type cytochrome => oxidized polyvinyl alcohol(n) + 2n reduced c-type cytochrome + 2n H+ (EC 1.1.2.6)
   enzyme: polyvinyl alcohol dehydrogenase, encoded by MD09G1048500, MD09G1048700, MD13G1077000, MD17G1048600
2. oxidized polyvinyl alcohol(n) + H2O => oxidized polyvinyl alcohol(n) + acetate
   no enzyme is linked to this step in the database

Genes (4): MD09G1048500, MD09G1048700, MD13G1077000, MD17G1048600

The pathway described above is: polyvinyl alcohol degradation

Identifier: PWY-6464
Pathway class: Alcohol Degradation
Evidence in the reference record: computational

Summary (from the reference record of this pathway):
Summary from MetaCyc:

Polyvinyl alcohol (PVA) is a water-soluble synthetic polymer that is used in paper and textile mills and in copolymers as a biodegradable segment. PVA is the only xenobiotic carbon-chain polymer that is known to be biodegradable at high molecular weights [PMID 16804170]. The pathway for its degradation has been studied in several organisms, including Brevundimonas vesicularis [PMID 820265], Alcaligenes faecalis, Pseudomonas sp. strain VM15C [PMID 16347841, 10746768] and Sphingopyxis sp. 113P3 [PMID 15817792].

The major route of polyvinyl alcohol(n) degradation involves its importation into the periplasm, where it is oxidized by polyvinyl alcohol dehydrogenase (cytochrome) to oxidized polyvinyl alcohol(n), which is then hydrolyzed by oxidized polyvinylalcohol hydrolase, releasing acetate monomers. A PVA oxidase enzyme has also been reported n earlier works [PMID 16346065, 16346711]. However, it is not clear whether this enzyme actually exists.

PVA dehydrogenase enzymes have been purified from several organisms including Sphingopyxis sp. 113P3, and all appear to be quinohaemoprotein that contain pyrroloquinoline quinone. The enzymes show a somewhat broad substrate specificity with 1, 3-diols, although PVA is the most favorable substrate.

The genes encoding these enzymes have been cloned from several organisms [PMID 16804170, 8782398, 10746768, 15817792]. In addition, the gene encoding the native cytochrome c from Sphingopyxis sp. 113P3 has been cloned and expressed in Escherichia coli. The recombinant cytochrome c was fully reduced by PVA when coupled with a catalytic amount of the recombinant PVA dehydrogenase, suggesting that the cytochrome c is the physiological primary electron acceptor for the enzyme and that PVA dehydrogenation is linked with the respiratory chain in Sphingopyxis sp. 113P3 [PMID 18343342].

In Sphingopyxis sp. 113P3 the genes encoding oxidized polyvinylalcohol hydrolase (G-11879), polyvinyl alcohol dehydrogenase (cytochrome) (G-11878) and cytochrome c (cytC) are located in a single operon on a megaplasmid. The operon is constitutively expressed, although expression is enhanced by PVA [PMID 18214469].
